Glyoxylate and dicarboxylate metabolism in Enterococcus faecalis ERR2221346
Subsystem of AGORA2 Enterococcus faecalis ERR2221346, a genome-scale metabolic model of Enterococcus faecalis ERR2221346, version 2.01. It holds 3 reactions and 2 genes.

reaction | equation | compartment | EC | gene rule | PMID
Phosphoglycolate Phosphatase | 2-phosphonatoglycolate(3-) + H2O => glycolate + phosphate | cytosol | 3.1.3.18 | ERR2221346.contigs.RAST.CDS.273 | -
tartronate semialdehyde reductase irreversible | 2-Hydroxy-3-oxopropanoate + H+ + NADH => D-glycerate + NAD+ | cytosol | - | ERR2221346.contigs.RAST.CDS.185 | -
tartronate semialdehyde reductase, NADP | 2-Hydroxy-3-oxopropanoate + H+ + NADPH <=> D-glycerate + NADP+ | cytosol | 1.1.1.60 | ERR2221346.contigs.RAST.CDS.185 | -